L-threonine biosynthesis in Thermosipho melanesiensis BI429

Class: Amino-acid biosynthesis. Proteins placed by automatic annotation (unreviewed entries).

Sub-pathway: L-threonine from L-aspartate
Step 1 of 5: aspartate kinase (EC 2.7.2.4). Genes: Tmel_1878 (A6LP61)
  L-aspartate + ATP = 4-phospho-L-aspartate + ADP [RHEA:23776]
Step 5 of 5: threonine synthase (EC 4.2.3.1). Genes: Tmel_1324 (A6LMM2)
  O-phospho-L-homoserine + H2O = L-threonine + phosphate [RHEA:10840]
